# Sphingolipid signaling pathway - Ursus americanus (American black bear)
KEGG pathway uar04071
Organism: Ursus americanus (American black bear) (Eukaryotes > Animals > Mammals > Carnivora)
The steps and any description are KEGG's general ones. This genome's genes are matched to them by orthology.
Class: Environmental Information Processing > Signal transduction

Sphingomyelin (SM) and its metabolic products are now known to have second messenger functions in a variety of cellular signaling pathways. Particularly, the sphingolipid metabolites, ceramide (Cer) and sphingosine-1-phosphate (S1P), have emerged as a new class of potent bioactive molecules. Ceramide can be generated de novo or by hydrolysis of membrane sphingomyelin by sphingomyelinase (SMase). Ceramide is subsequently metabolized by ceramidase to generate sphingosine (Sph) which in turn produces S1P through phosphorylation by sphingosine kinases 1 and 2 (SphK1, 2). Both ceramide and S1P regulate cellular responses to stress, with generally opposing effects. S1P functions as a growth and survival factor, acting as a ligand for a family of G protein-coupled receptors, whereas ceramide activates intrinsic and extrinsic apoptotic pathways through receptor-independent mechanisms.

[Interactions and regulation (reference wiring, genes placed by orthology)]
  TNF activates TNFRSF1A.
  TNFRSF1A activates NSMAF and TRADD.
  TRADD activates TRAF2.
  TRAF2 indirectly activates SPHK1/SPHK2.
  NSMAF activates SMPD2.
  Peroxynitrite indirectly activates SMPD1.
  Adenosine activates ADORA1 group (ADORA1, ADORA3, BDKRB2, OPRD1).
  ADORA1 group activates GNAI3/GNAI1/GNAI2.
  GNAI3/GNAI1/GNAI2 activates PLCB1 group (PLCB1, PLCB4, PLCB2, PLCB3).
  PLCB1 group indirectly activates PRKCE.
  PRKCE activates SPHK1/SPHK2.
  FCER1A group (FCER1A, FCER1G, 123785096 [MS4A2], 123785097 [MS4A2], 123785349 [MS4A2], 123785355 [MS4A2]) binds FYN.
  FYN activates GAB2.
  GAB2 activates PIK3CA group (PIK3CA, PIK3CB, PIK3CD, PIK3R1, PIK3R3, PIK3R2).
  PIK3CA group activates Phosphatidylinositol-3,4,5-trisphosphate.
  Phosphatidylinositol-3,4,5-trisphosphate activates PLD2/PLD1.
  PLD2/PLD1 activates SPHK1/SPHK2.
  N-Acylsphingosine activates CTSD, MAP3K5, PRKCZ and PPP2CB group (PPP2CB, PPP2CA, PPP2R1B, PPP2R1A, PPP2R2D, PPP2R2B, PPP2R2C, PPP2R2A, PPP2R3C, PPP2R3B, PPP2R3A, PPP2R5A, PPP2R5E, PPP2R5D, PPP2R5C, PPP2R5B).
  MAP3K5 activates MAPK8/MAPK10/MAPK9 and MAPK12 group (MAPK12, MAPK11, MAPK13, MAPK14).
  MAPK12 group indirectly activates BAX.
  MAPK12 group inhibits AKT1/AKT2/AKT3.
  AKT1/AKT2/AKT3 activates BCL2.
  BCL2 binds TP53.
  MAPK8/MAPK10/MAPK9 indirectly activates BAX.
  CTSD indirectly activates BID.
  BID activates BAX.
  PRKCZ inhibits AKT1/AKT2/AKT3.
  PPP2CB group inhibits AKT1/AKT2/AKT3 and BCL2 by dephosphorylation.
  KNG1 activates ADORA1 group.
  MAPK1/MAPK3 activates SPHK1/SPHK2.
  Sphingosine 1-phosphate activates S1PR1, S1PR2, S1PR3, S1PR4 and S1PR5.
  S1PR2 activates GNAI3/GNAI1/GNAI2, GNAQ and GNA12/GNA13.
  GNAI3/GNAI1/GNAI2 activates HRAS/KRAS/NRAS and PIK3CA group.
  HRAS/KRAS/NRAS activates RAF1.
  RAF1 activates MAP2K1/MAP2K2 by phosphorylation.
  MAP2K1/MAP2K2 activates MAPK1/MAPK3 by phosphorylation.
  PIK3CA group activates RAC1/RAC2/RAC3.
  Phosphatidylinositol-3,4,5-trisphosphate activates PDPK1.
  PDPK1 activates AKT1/AKT2/AKT3.
  AKT1/AKT2/AKT3 activates NOS3 by phosphorylation.
  NOS3 activates Nitric oxide.
  PLCB1 group activates D-myo-Inositol 1,4,5-trisphosphate and Diacylglycerol.
  Diacylglycerol activates PRKCA/PRKCB/PRKCG.
  GNAQ activates PLCB1 group.
  GNA12/GNA13 activates RHOA.
  RHOA activates ROCK1/ROCK2.
  ROCK1/ROCK2 activates PTEN and NFKB1/RELA.
  S1PR1 activates GNAI3/GNAI1/GNAI2.
  S1PR5 activates GNAI3/GNAI1/GNAI2 and GNA12/GNA13.
  S1PR3 activates GNAI3/GNAI1/GNAI2, GNAQ and GNA12/GNA13.
  S1PR4 activates GNAI3/GNAI1/GNAI2 and GNA12/GNA13.

[Genes]
  SPTLC3 (123799879): serine palmitoyltransferase 3 [K00654; EC 2.3.1.50]
  SPTLC2 (123798937): serine palmitoyltransferase 2 [K00654; EC 2.3.1.50]
  SPTLC1 (123776438): serine palmitoyltransferase 1 isoform X1 [K00654; EC 2.3.1.50]
  SPTSSA (123795698): serine palmitoyltransferase small subunit A [K26384]
  SPTSSB (123801299): serine palmitoyltransferase small subunit B [K26384]
  CERS1 (123779847): ceramide synthase 1 [K04710; EC 2.3.1.299]
  CERS2 (123787734): ceramide synthase 2 [K24621; EC 2.3.1.297]
  CERS4 (123777564): ceramide synthase 4 [K24621; EC 2.3.1.297]
  CERS3 (123790831): ceramide synthase 3 [K24622; EC 2.3.1.297, 2.3.1.298]
  CERS5 (123794754): ceramide synthase 5 isoform X1 [K23727; EC 2.3.1.291]
  CERS6 (123781107): ceramide synthase 6 [K23727; EC 2.3.1.291]
  DEGS1 (123791928): sphingolipid delta(4)-desaturase DES1 [K04712; EC 1.14.19.17, 1.14.18.5]
  DEGS2 (123778194): sphingolipid delta(4)-desaturase/C4-monooxygenase DES2 [K04712; EC 1.14.19.17, 1.14.18.5]
  SMPD1 (123782764): sphingomyelin phosphodiesterase [K12350; EC 3.1.4.12]
  SGMS2 (123793378): phosphatidylcholine:ceramide cholinephosphotransferase 2 [K04714; EC 2.7.8.27, 2.7.8.48, 3.1.4.62]
  SGMS1 (123795556): phosphatidylcholine:ceramide cholinephosphotransferase 1 isoform X1 [K04714; EC 2.7.8.27, 2.7.8.48, 3.1.4.62]
  TNF (123791076): tumor necrosis factor [K03156]
  TNFRSF1A (123781572): tumor necrosis factor receptor superfamily member 1A [K03158]
  NSMAF (123786712): protein FAN isoform X1 [K18953]
  SMPD2 (123792941): sphingomyelin phosphodiesterase 2 [K12351; EC 3.1.4.12]
  ASAH1 (123780430): acid ceramidase isoform X1 [K12348; EC 3.5.1.23]
  ASAH2 (123795513): neutral ceramidase [K12349; EC 3.5.1.23]
  ACER2 (123781105): alkaline ceramidase 2 isoform X1 [K01441; EC 3.5.1.23]
  ACER1 (123779025): alkaline ceramidase 1 [K01441; EC 3.5.1.23]
  TRADD (123803514): tumor necrosis factor receptor type 1-associated DEATH domain protein isoform X1 [K03171]
  TRAF2 (123796334): TNF receptor-associated factor 2 isoform X1 [K03173; EC 2.3.2.27]
  CTSD (123775490): cathepsin D [K01379; EC 3.4.23.5]
  BID (123778036): BH3-interacting domain death agonist isoform X1 [K04726]
  BAX (123776228): apoptosis regulator BAX isoform X1 [K02159]
  MAP3K5 (123803353): mitogen-activated protein kinase kinase kinase 5 isoform X1 [K04426; EC 2.7.11.25]
  MAPK8 (123800287): mitogen-activated protein kinase 8 isoform X1 [K04440; EC 2.7.11.24]
  MAPK10 (123788054): mitogen-activated protein kinase 10 isoform X1 [K04440; EC 2.7.11.24]
  MAPK9 (123790496): mitogen-activated protein kinase 9 isoform X1 [K04440; EC 2.7.11.24]
  MAPK12 (123803776): mitogen-activated protein kinase 12 [K04441; EC 2.7.11.24]
  MAPK11 (123803793): mitogen-activated protein kinase 11 [K04441; EC 2.7.11.24]
  MAPK13 (123776209): mitogen-activated protein kinase 13 [K04441; EC 2.7.11.24]
  MAPK14 (123776212): mitogen-activated protein kinase 14 isoform X1 [K04441; EC 2.7.11.24]
  PRKCZ (123796122): protein kinase C zeta type [K18952; EC 2.7.11.13]
  AKT1 (123793473): RAC-alpha serine/threonine-protein kinase isoform X1 [K04456; EC 2.7.11.1]
  AKT2 (123784096): RAC-beta serine/threonine-protein kinase isoform X1 [K04456; EC 2.7.11.1]
  AKT3 (123791373): RAC-gamma serine/threonine-protein kinase isoform X1 [K04456; EC 2.7.11.1]
  BCL2 (123787450): apoptosis regulator Bcl-2 isoform X1 [K02161]
  PPP2CB (123780362): serine/threonine-protein phosphatase 2A catalytic subunit beta isoform [K04382; EC 3.1.3.16]
  PPP2CA (123790348): serine/threonine-protein phosphatase 2A catalytic subunit alpha isoform [K04382; EC 3.1.3.16]
  PPP2R1B (123792556): serine/threonine-protein phosphatase 2A 65 kDa regulatory subunit A beta isoform isoform X1 [K03456]
  PPP2R1A (123777991): serine/threonine-protein phosphatase 2A 65 kDa regulatory subunit A alpha isoform [K03456]
  PPP2R2D (123800039): serine/threonine-protein phosphatase 2A 55 kDa regulatory subunit B delta isoform isoform X1 [K04354]
  PPP2R2B (123790190): serine/threonine-protein phosphatase 2A 55 kDa regulatory subunit B beta isoform isoform X1 [K04354]
  PPP2R2C (123775866): protein phosphatase 2, regulatory subunit B, gamma [K04354]
  PPP2R2A (123777464): serine/threonine-protein phosphatase 2A 55 kDa regulatory subunit B alpha isoform isoform X1 [K04354]
  PPP2R3C (123793944): serine/threonine-protein phosphatase 2A regulatory subunit B'' subunit gamma isoform X1 [K11583]
  PPP2R3B (123802731): serine/threonine-protein phosphatase 2A regulatory subunit B'' subunit beta isoform X1 [K11583]
  PPP2R3A (123788401): serine/threonine-protein phosphatase 2A regulatory subunit B'' subunit alpha isoform X1 [K11583]
  PPP2R5A (123785833): serine/threonine-protein phosphatase 2A 56 kDa regulatory subunit alpha isoform [K11584]
  PPP2R5E (123800701): serine/threonine-protein phosphatase 2A 56 kDa regulatory subunit epsilon isoform isoform X1 [K11584]
  PPP2R5D (123794615): serine/threonine-protein phosphatase 2A 56 kDa regulatory subunit delta isoform [K11584]
  PPP2R5C (123778178): serine/threonine-protein phosphatase 2A 56 kDa regulatory subunit gamma isoform isoform X1 [K11584]
  PPP2R5B (123778304): serine/threonine-protein phosphatase 2A 56 kDa regulatory subunit beta isoform isoform X1 [K11584]
  TP53 (123792132): cellular tumor antigen p53 [K04451]
  FCER1A (123783632): high affinity immunoglobulin epsilon receptor subunit alpha [K08089]
  123785096: membrane-spanning 4-domains subfamily A member 3-like [K08090]
  123785097: membrane-spanning 4-domains subfamily A member 3-like [K08090]
  123785349: high affinity immunoglobulin epsilon receptor subunit beta-like [K08090]
  123785355: high affinity immunoglobulin epsilon receptor subunit beta-like isoform X1 [K08090]
  FCER1G (123783705): high affinity immunoglobulin epsilon receptor subunit gamma [K07983]
  FYN (123792961): tyrosine-protein kinase Fyn isoform X1 [K05703; EC 2.7.10.2]
  GAB2 (123804210): GRB2-associated-binding protein 2 isoform X1 [K08091]
  PIK3CA (123786407): phosphatidylinositol 4,5-bisphosphate 3-kinase catalytic subunit alpha isoform [K00922; EC 2.7.1.153]
  PIK3CB (123788422): phosphatidylinositol 4,5-bisphosphate 3-kinase catalytic subunit beta isoform isoform X1 [K00922; EC 2.7.1.153]
  PIK3CD (123779078): phosphatidylinositol 4,5-bisphosphate 3-kinase catalytic subunit delta isoform isoform X1 [K00922; EC 2.7.1.153]
  PIK3R1 (123800228): phosphatidylinositol 3-kinase regulatory subunit alpha isoform X1 [K02649]
  PIK3R3 (123793748): phosphatidylinositol 3-kinase regulatory subunit gamma isoform X1 [K02649]
  PIK3R2 (123779926): phosphatidylinositol 3-kinase regulatory subunit beta [K02649]
  PLD2 (123792197): phospholipase D2 [K01115; EC 3.1.4.4]
  PLD1 (123786391): phospholipase D1 isoform X1 [K01115; EC 3.1.4.4]
  SPHK1 (123803088): sphingosine kinase 1 isoform X1 [K04718; EC 2.7.1.91]
  SPHK2 (123776264): sphingosine kinase 2 isoform X1 [K04718; EC 2.7.1.91]
  KNG1 (123801268): kininogen-1 isoform X1 [K03898]
  ADORA1 (123785722): adenosine receptor A1 [K04265]
  ADORA3 (123795073): adenosine receptor A3 isoform X1 [K04268]
  BDKRB2 (123803922): B2 bradykinin receptor [K03916]
  OPRD1 (123782260): delta-type opioid receptor [K04213]
  GNAI3 (123795104): guanine nucleotide-binding protein G(i) subunit alpha-3 [K04630]
  GNAI1 (123789354): guanine nucleotide-binding protein G(i) subunit alpha-1 [K04630]
  GNAI2 (123798684): guanine nucleotide-binding protein G(i) subunit alpha-2 [K04630]
  PLCB1 (123799710): 1-phosphatidylinositol 4,5-bisphosphate phosphodiesterase beta-1 isoform X1 [K05858; EC 3.1.4.11]
  PLCB4 (123799736): 1-phosphatidylinositol 4,5-bisphosphate phosphodiesterase beta-4 [K05858; EC 3.1.4.11]
  PLCB2 (123804253): 1-phosphatidylinositol 4,5-bisphosphate phosphodiesterase beta-2 isoform X1 [K05858; EC 3.1.4.11]
  PLCB3 (123778465): 1-phosphatidylinositol 4,5-bisphosphate phosphodiesterase beta-3 [K05858; EC 3.1.4.11]
  PRKCE (123785895): protein kinase C epsilon type [K18050; EC 2.7.11.13]
  MAPK1 (123795639): mitogen-activated protein kinase 1 [K04371; EC 2.7.11.24]
  MAPK3 (123784602): mitogen-activated protein kinase 3 [K04371; EC 2.7.11.24]
  SGPP1 (123800638): sphingosine-1-phosphate phosphatase 1 isoform X1 [K04716; EC 3.1.3.114]
  SGPP2 (123778090): sphingosine-1-phosphate phosphatase 2 [K04717; EC 3.1.3.114]
  ABCC1 (123778601): multidrug resistance-associated protein 1 isoform X1 [K05665; EC 7.6.2.3]
  SGPL1 (123782879): sphingosine-1-phosphate lyase 1 [K01634; EC 4.1.2.27]
  S1PR1 (123795148): sphingosine 1-phosphate receptor 1 [K04288]
  S1PR2 (123777657): sphingosine 1-phosphate receptor 2 [K04292]
  HRAS (123775506): GTPase HRas isoform X1 [K02833]
  KRAS (123801699): GTPase KRas isoform X1 [K07827]
  NRAS (123795037): GTPase NRas [K07828]
  RAF1 (123802053): RAF proto-oncogene serine/threonine-protein kinase isoform X1 [K04366; EC 2.7.11.1]
  MAP2K1 (123800861): dual specificity mitogen-activated protein kinase kinase 1 isoform X1 [K04368; EC 2.7.12.2]
  MAP2K2 (123796818): dual specificity mitogen-activated protein kinase kinase 2 [K04369; EC 2.7.12.2]
  PDPK1 (123783746): 3-phosphoinositide-dependent protein kinase 1 [K06276; EC 2.7.11.1]
  NOS3 (123788781): nitric oxide synthase, endothelial isoform X1 [K13242; EC 1.14.13.39]
  RAC1 (123802589): ras-related C3 botulinum toxin substrate 1 [K04392]
  RAC2 (123780787): ras-related C3 botulinum toxin substrate 2 isoform X1 [K07860]
  RAC3 (123777961): ras-related C3 botulinum toxin substrate 3 isoform X1 [K07861]
  S1PR3 (123776525): sphingosine 1-phosphate receptor 3 [K04290]
  GNAQ (123781527): guanine nucleotide-binding protein G(q) subunit alpha isoform X1 [K04634]
  PRKCA (123803224): protein kinase C alpha type isoform X1 [K02677; EC 2.7.11.13]
  PRKCB (123778823): protein kinase C beta type isoform X1 [K19662; EC 2.7.11.13]
  PRKCG (123786995): protein kinase C gamma type [K19663; EC 2.7.11.13]
  S1PR4 (123796845): sphingosine 1-phosphate receptor 4 [K04293]
  S1PR5 (123777661): sphingosine 1-phosphate receptor 5 [K04295]
  GNA12 (123802492): guanine nucleotide-binding protein subunit alpha-12 [K04346]
  GNA13 (123802930): guanine nucleotide-binding protein subunit alpha-13 [K04639]
  RHOA (123780073): transforming protein RhoA [K04513]
  ROCK1 (123782085): rho-associated protein kinase 1 isoform X1 [K04514; EC 2.7.11.39]
  ROCK2 (123778572): rho-associated protein kinase 2 isoform X1 [K17388; EC 2.7.11.39]
  PTEN (123795550): phosphatidylinositol 3,4,5-trisphosphate 3-phosphatase and dual-specificity protein phosphatase PTEN [K01110; EC 3.1.3.16, 3.1.3.48, 3.1.3.67]
  NFKB1 (123788912): nuclear factor NF-kappa-B p105 subunit isoform X1 [K02580]
  RELA (123778302): transcription factor p65 [K04735]

[Compounds on the reference map, across all species]
L-Serine; Palmitoyl-CoA; Diacylglycerol; N-Acylsphingosine; Adenosine; Sphingosine; Ethanolamine phosphate; Nitric oxide; Sphingomyelin; Sphinganine; D-myo-Inositol 1,4,5-trisphosphate; Phosphatidylinositol-3,4,5-trisphosphate; Sphingosine 1-phosphate; Dihydroceramide; Peroxynitrite

[Related pathways]
  Sphingolipid metabolism; MAPK signaling pathway; Lysosome; PI3K-Akt signaling pathway
